Roseitalea-porphyridii (paromita98/RECONSTRUCTION-OF-GENOME-SCALE-METABOLIC-MODEL): anteiso-branched-chain fatty acid biosynthesis
Organism: Roseitalea porphyridii
71 reactions and 17 genes.

- 2-Oxoglutarate + L-Leucine <-> L-Glutamate + 4MOP in the cytosol. L-Leucine:2-oxoglutarate aminotransferase (EC 2.6.1.42), encoded by NZ_CP036532_1_2808975_2808109. KEGG R01090; MetaNetX MNXR96229.
- 2-Oxoglutarate + L-Valine <-> L-Glutamate + 3-Methyl-2-oxobutanoate in the cytosol. L-Valine:2-oxoglutarate aminotransferase (EC 2.6.1.42), encoded by NZ_CP036532_1_2808975_2808109. KEGG R01214; MetaNetX MNXR96230.
- 2-Oxoglutarate + L-Isoleucine <-> L-Glutamate + 3MOP in the cytosol. L-Isoleucine:2-oxoglutarate aminotransferase (EC 2.6.1.42), encoded by NZ_CP036532_1_2808975_2808109. KEGG R02199; MetaNetX MNXR96228.
- NAD + CoA + 3MOP -> CO2 + NADH + 2-Methylbutyryl-CoA in the cytosol. (S)-3-methyl-2-oxopentanoate:NAD+ 2-oxidoreductase (CoA-methylbutanoylating) (EC 1.2.1.25), encoded by NZ_CP036532_1_1809184_1810134 or NZ_CP036532_1_3352475_3351552 or NZ_CP036532_1_907990_908997. MetaNetX MNXR102174.
- NAD + CoA + 3-Methyl-2-oxobutanoate -> CO2 + NADH + Isobutyryl-CoA in the cytosol. 3-methyl-2-oxobutanoate:NAD+ oxidoreductase (CoA-mehtylpropanoylating) (EC 1.2.1.25), encoded by NZ_CP036532_1_1809184_1810134 or NZ_CP036532_1_3352475_3351552 or NZ_CP036532_1_907990_908997. KEGG R01210; MetaNetX MNXR102173.
- NAD + CoA + 4MOP -> CO2 + NADH + Isovaleryl-CoA in the cytosol. 4-methyl-2-oxopentanoate:NAD+ oxidoreductase (CoA-mehtylpropanoylating) (EC 1.2.1.25), encoded by NZ_CP036532_1_1809184_1810134 or NZ_CP036532_1_3352475_3351552 or NZ_CP036532_1_907990_908997. KEGG R01651; MetaNetX MNXR102172.
- H+ + NADH + (2E)-Dodecenoyl-[acp] -> NAD + Dodecanoyl-ACP in the cytosol. Dodecanoyl-[acyl-carrier protein]:malonyl-CoA C-acyltransferase(decarboxylating, oxoacyl- and enoyl-reducing) (EC 1.3.1.9), encoded by NZ_CP036532_1_441983_443503 or NZ_CP036532_1_682438_681659 or NZ_CP036532_1_918124_916592 or NZ_CP036532_1_989057_988296. KEGG R04724; MetaNetX MNXR109080.
- H+ + Dodecanoyl-ACP + Malonyl-acyl-carrierprotein- -> CO2 + 3-oxotetradecanoyl-acp + ACP in the cytosol. dodecanoyl-[acyl-carrier-protein]:malonyl-[acyl-carrier-protein] C-acyltransferase (decarboxylating) (EC 2.3.1.179, 2.3.1.41), encoded by NZ_CP036532_1_1339208_1340461 or NZ_CP036532_1_139637_140842 or NZ_CP036532_1_1434014_1434982 or NZ_CP036532_1_2526525_2527781 or NZ_CP036532_1_441983_443503 or NZ_CP036532_1_683691_682477 or NZ_CP036532_1_918124_916592. KEGG R04726; MetaNetX MNXR109082.
- NADP + HMA <-> H+ + NADPH + 3-oxotetradecanoyl-acp in the cytosol. (3R)-3-Hydroxytetradecanoyl-[acyl-carrier-protein]:NADP+ oxidoreductase (EC 1.1.1.100), encoded by NZ_CP036532_1_1338063_1338797 or NZ_CP036532_1_441983_443503 or NZ_CP036532_1_918124_916592. KEGG R04566; MetaNetX MNXR94944.
- H2O + Dodecanoyl-ACP -> H+ + ACP + ddca in the cytosol. Dodecanoyl-[acyl-carrier-protein] hydrolase (EC 3.1.2.21), encoded by NZ_CP036532_1_2256514_2254118 or NZ_CP036532_1_2466249_2468465. KEGG R04014; MetaNetX MNXR108591.
- (R)-3-Hydroxybutanoyl-[acyl-carrier protein] -> H2O + But-2-enoyl-[acyl-carrier protein] in the cytosol. (3R)-3-Hydroxybutanoyl-[acyl-carrier-protein] hydro-lyase (EC 4.2.1.59, 4.2.1.58, 4.2.1.60, 4.2.1.61), encoded by NZ_CP036532_1_684224_683724. KEGG R04428; MetaNetX MNXR94886.
- H+ + NADH + But-2-enoyl-[acyl-carrier protein] -> NAD + Butyryl-ACP in the cytosol. Butyryl-[acyl-carrier protein]:malonyl-CoA C-acyltransferase(decarboxylating, oxoacyl- and enoyl-reducing) (EC 1.3.1.9), encoded by NZ_CP036532_1_441983_443503 or NZ_CP036532_1_682438_681659 or NZ_CP036532_1_918124_916592 or NZ_CP036532_1_989057_988296. KEGG R04429; MetaNetX MNXR108883.
- H+ + Butyryl-ACP + Malonyl-acyl-carrierprotein- -> CO2 + 3-Oxohexanoyl-[acp] + ACP in the cytosol. butyryl-[acyl-carrier protein]:malonyl-[acyl-carrier-protein] C-acyltransferase (decarboxylating) (EC 2.3.1.179, 2.3.1.41), encoded by NZ_CP036532_1_1339208_1340461 or NZ_CP036532_1_139637_140842 or NZ_CP036532_1_1434014_1434982 or NZ_CP036532_1_2526525_2527781 or NZ_CP036532_1_441983_443503 or NZ_CP036532_1_683691_682477 or NZ_CP036532_1_918124_916592. KEGG R04952; MetaNetX MNXR109245.
- NADP + D-3-Hydroxyhexanoyl-[acp] <-> H+ + NADPH + 3-Oxohexanoyl-[acp] in the cytosol. (3R)-3-Hydroxyhexanoyl-[acyl-carrier-protein]:NADP+ oxidoreductase (EC 1.1.1.100), encoded by NZ_CP036532_1_1338063_1338797 or NZ_CP036532_1_441983_443503 or NZ_CP036532_1_918124_916592. KEGG R04953; MetaNetX MNXR94952.
- H+ + NADPH + But-2-enoyl-[acyl-carrier protein] -> NADP + Butyryl-ACP in the cytosol. Butyryl-[acyl-carrier protein]:malonyl-CoA C-acyltransferase(decarboxylating, oxoacyl- and enoyl-reducing and thioester-hydrolysing) (EC 1.3.1.39, 1.3.1.10), encoded by NZ_CP036532_1_989057_988296. KEGG R04430; MetaNetX MNXR108884.
- (R)-3-Hydroxyacyl-[acyl-carrier protein] <-> H2O + But-2-enoyl-[acyl-carrier protein] in the cytosol. 3-hydroxyacyl-[acyl-carrier-protein] dehydratase (n-C4:0) (EC 4.2.1.59, 4.2.1.58, 4.2.1.60, 4.2.1.61), encoded by NZ_CP036532_1_684224_683724.
- D-3-Hydroxyhexanoyl-[acp] <-> H2O + (2E)-Hexenoyl-[acp] in the cytosol. (3R)-3-Hydroxybutanoyl-[acyl-carrier-protein] hydro-lyase (EC 4.2.1.59, 4.2.1.58, 4.2.1.60, 4.2.1.61), encoded by NZ_CP036532_1_441983_443503 or NZ_CP036532_1_684224_683724 or NZ_CP036532_1_918124_916592. KEGG R04954; MetaNetX MNXR94887.
- H+ + NADH + (2E)-Hexenoyl-[acp] -> NAD + Hexanoyl-ACP in the cytosol. Hexanoyl-[acyl-carrier protein]:malonyl-CoA C-acyltransferase(decarboxylating, oxoacyl- and enoyl-reducing) (EC 1.3.1.9), encoded by NZ_CP036532_1_441983_443503 or NZ_CP036532_1_682438_681659 or NZ_CP036532_1_918124_916592 or NZ_CP036532_1_989057_988296. KEGG R04955; MetaNetX MNXR109246.
- H+ + Hexanoyl-ACP + Malonyl-acyl-carrierprotein- -> CO2 + 3-oxooctanoyl-acp + ACP in the cytosol. hexanoyl-[acyl-carrier protein]:malonyl-[acyl-carrier-protein] C-acyltransferase (decarboxylating) (EC 2.3.1.179, 2.3.1.41), encoded by NZ_CP036532_1_1339208_1340461 or NZ_CP036532_1_139637_140842 or NZ_CP036532_1_1434014_1434982 or NZ_CP036532_1_2526525_2527781 or NZ_CP036532_1_441983_443503 or NZ_CP036532_1_683691_682477 or NZ_CP036532_1_918124_916592. KEGG R04957; MetaNetX MNXR109248.
- NADP + (R)-3-Hydroxyoctanoyl-[acyl-carrier protein] <-> H+ + NADPH + 3-oxooctanoyl-acp in the cytosol. (3R)-3-Hydroxyoctanoyl-[acyl-carrier-protein]:NADP+ oxidoreductase (EC 1.1.1.100), encoded by NZ_CP036532_1_1338063_1338797 or NZ_CP036532_1_441983_443503 or NZ_CP036532_1_918124_916592. KEGG R04536; MetaNetX MNXR94953.
- H+ + NADPH + (2E)-Hexenoyl-[acp] -> NADP + Hexanoyl-ACP in the cytosol. Hexanoyl-[acyl-carrier protein]:oxoacyl- and enoyl-reducing and thioester-hydrolysing) (EC 2.3.1.86, 2.3.1.85), encoded by NZ_CP036532_1_441983_443503 or NZ_CP036532_1_918124_916592 or NZ_CP036532_1_989057_988296. KEGG R04956; MetaNetX MNXR109247.
- R-3-hydroxypalmitoyl-acyl-carrierprotein- <-> H2O + (2E)-Hexadecenoyl-[acp] in the cytosol. (3R)-3-Hydroxypalmitoyl-[acyl-carrier-protein] hydro-lyase (EC 4.2.1.59, 4.2.1.58, 4.2.1.60, 4.2.1.61), encoded by NZ_CP036532_1_441983_443503 or NZ_CP036532_1_684224_683724 or NZ_CP036532_1_918124_916592. KEGG R04544; MetaNetX MNXR94881.
- H+ + NADH + (2E)-Hexadecenoyl-[acp] -> NAD + hexadecanoyl-acp in the cytosol. Hexadecanoyl-[acyl-carrier protein]:malonyl-CoA C-acyltransferase(decarboxylating, oxoacyl- and enoyl-reducing) (EC 1.3.1.9), encoded by NZ_CP036532_1_441983_443503 or NZ_CP036532_1_682438_681659 or NZ_CP036532_1_918124_916592 or NZ_CP036532_1_989057_988296. KEGG R04969; MetaNetX MNXR109258.
- H+ + NADPH + (2E)-Hexadecenoyl-[acp] -> NADP + hexadecanoyl-acp in the cytosol. Hexadecanoyl-[acyl-carrier protein:malonyl-CoA C-acyltransferase(decarboxylating, oxoacyl- and enoyl-reducing and thioester-hydrolysing) (EC 2.3.1.86, 2.3.1.85), encoded by NZ_CP036532_1_441983_443503 or NZ_CP036532_1_918124_916592 or NZ_CP036532_1_989057_988296. KEGG R04970; MetaNetX MNXR109259.
- H+ + NADH + (2E)-Hexadecenoyl-[acp] -> NAD + Palmitoyl-ACP in the cytosol. trans hexadecenoyl-[acp] reductase (EC 1.3.1.9), encoded by NZ_CP036532_1_682438_681659 or NZ_CP036532_1_989057_988296.
- H+ + NADPH + (2E)-Hexadecenoyl-[acp] <-> NADP + Palmitoyl-ACP in the cytosol. trans hexadecenoyl-[acp] reductase (NADPH, B-specific) (EC 1.3.1.39, 1.3.1.10), encoded by NZ_CP036532_1_989057_988296.
- (R)-3-Hydroxyoctanoyl-[acyl-carrier protein] -> H2O + (2E)-Octenoyl-[acp] in the cytosol. (3R)-3-Hydroxybutanoyl-[acyl-carrier-protein] hydro-lyase (EC 4.2.1.59, 4.2.1.58, 4.2.1.60, 4.2.1.61), encoded by NZ_CP036532_1_441983_443503 or NZ_CP036532_1_684224_683724 or NZ_CP036532_1_918124_916592. KEGG R04537; MetaNetX MNXR94888.
- H+ + NADH + (2E)-Octenoyl-[acp] -> NAD + Octanoyl-ACP in the cytosol. Octanoyl-[acyl-carrier protein]:malonyl-CoA C-acyltransferase(decarboxylating, oxoacyl- and enoyl-reducing) (EC 1.3.1.9), encoded by NZ_CP036532_1_441983_443503 or NZ_CP036532_1_682438_681659 or NZ_CP036532_1_918124_916592 or NZ_CP036532_1_989057_988296. KEGG R04958; MetaNetX MNXR109249.
- H+ + Octanoyl-ACP + Malonyl-acyl-carrierprotein- -> CO2 + 3-oxodecanoyl-acp + ACP in the cytosol. Octanoyl-[acyl-carrier protein]:malonyl-[acyl-carrier-protein] C-acyltransferase (decarboxylating) (EC 2.3.1.179, 2.3.1.41), encoded by NZ_CP036532_1_1339208_1340461 or NZ_CP036532_1_139637_140842 or NZ_CP036532_1_1434014_1434982 or NZ_CP036532_1_2526525_2527781 or NZ_CP036532_1_441983_443503 or NZ_CP036532_1_683691_682477 or NZ_CP036532_1_918124_916592. KEGG R04960; MetaNetX MNXR109251.
- H+ + NADPH + 3-oxodecanoyl-acp -> NADP + (R)-3-Hydroxydecanoyl-[acyl-carrier protein] in the cytosol. (3R)-3-Hydroxydecanoyl-[acyl-carrier-protein]:NADP+ oxidoreductase (EC 1.1.1.100), encoded by NZ_CP036532_1_1338063_1338797 or NZ_CP036532_1_441983_443503 or NZ_CP036532_1_918124_916592. KEGG R04534; MetaNetX MNXR94941.
- (R)-3-Hydroxydecanoyl-[acyl-carrier protein] <-> H2O + (2E)-Decenoyl-[acp] in the cytosol. (3R)-3-Hydroxybutanoyl-[acyl-carrier-protein] hydro-lyase (EC 4.2.1.59, 4.2.1.58, 4.2.1.60, 4.2.1.61), encoded by NZ_CP036532_1_441983_443503 or NZ_CP036532_1_684224_683724 or NZ_CP036532_1_918124_916592. KEGG R04535; MetaNetX MNXR94876.
- H+ + NADH + (2E)-Decenoyl-[acp] -> NAD + Decanoyl-ACP in the cytosol. Decanoyl-[acyl-carrier protein]:malonyl-CoA C-acyltransferase(decarboxylating, oxoacyl- and enoyl-reducing) (EC 1.3.1.9), encoded by NZ_CP036532_1_441983_443503 or NZ_CP036532_1_682438_681659 or NZ_CP036532_1_918124_916592 or NZ_CP036532_1_989057_988296. KEGG R04961; MetaNetX MNXR109252.
- H+ + Decanoyl-ACP + Malonyl-acyl-carrierprotein- -> CO2 + 3-oxododecanoyl-acp + ACP in the cytosol. Decanoyl-[acyl-carrier protein]:malonyl-[acyl-carrier-protein] C-acyltransferase (decarboxylating) (EC 2.3.1.179, 2.3.1.41), encoded by NZ_CP036532_1_1339208_1340461 or NZ_CP036532_1_139637_140842 or NZ_CP036532_1_1434014_1434982 or NZ_CP036532_1_2526525_2527781 or NZ_CP036532_1_441983_443503 or NZ_CP036532_1_683691_682477 or NZ_CP036532_1_918124_916592. KEGG R04963; MetaNetX MNXR109254.
- NADP + D-3-Hydroxydodecanoyl-[acp] <-> H+ + NADPH + 3-oxododecanoyl-acp in the cytosol. (3R)-3-Hydroxydodecanoyl-[acyl-carrier-protein]:NADP+ oxidoreductase (EC 1.1.1.100), encoded by NZ_CP036532_1_1338063_1338797 or NZ_CP036532_1_441983_443503 or NZ_CP036532_1_918124_916592. KEGG R04964; MetaNetX MNXR94942.
- H2O + Decanoyl-ACP -> H+ + ACP + Decanoate in the cytosol. fatty-acyl-ACP hydrolase (EC 3.1.2.14), no gene assigned. KEGG R08158; MetaNetX MNXR111735.
- H+ + NADPH + (2E)-Decenoyl-[acp] -> NADP + Decanoyl-ACP in the cytosol. Decanoyl-[acyl-carrier protein]:malonyl-CoA C-acyltransferase(decarboxylating, oxoacyl- and enoyl-reducing and thioester-hydrolysing) (EC 2.3.1.86, 2.3.1.85), encoded by NZ_CP036532_1_441983_443503 or NZ_CP036532_1_918124_916592 or NZ_CP036532_1_989057_988296. KEGG R04962; MetaNetX MNXR109253.
- H2O + Octanoyl-ACP -> H+ + ACP + octanoate in the cytosol. fatty-acyl-ACP hydrolase (EC 3.1.2.14), no gene assigned. KEGG R08157; MetaNetX MNXR111734.
- H+ + NADPH + (2E)-Octenoyl-[acp] -> NADP + Octanoyl-ACP in the cytosol. Octanoyl-[acyl-carrier protein]:malonyl-CoA C-acyltransferase(decarboxylating, oxoacyl- and enoyl-reducing and thioester-hydrolysing) (EC 2.3.1.86, 2.3.1.85), encoded by NZ_CP036532_1_441983_443503 or NZ_CP036532_1_918124_916592 or NZ_CP036532_1_989057_988296. KEGG R04959; MetaNetX MNXR109250.
- HMA <-> H2O + (2E)-Tetradecenoyl-[acp] in the cytosol. (3R)-3-Hydroxypalmitoyl-[acyl-carrier-protein] hydro-lyase (EC 4.2.1.59, 4.2.1.58, 4.2.1.60, 4.2.1.61), encoded by NZ_CP036532_1_441983_443503 or NZ_CP036532_1_684224_683724 or NZ_CP036532_1_918124_916592. KEGG R04568; MetaNetX MNXR94879.
- H+ + NADH + (2E)-Tetradecenoyl-[acp] -> NAD + Myristoyl-ACP in the cytosol. Tetradecanoyl-[acyl-carrier protein]:malonyl-CoA C-acyltransferase(decarboxylating, oxoacyl- and enoyl-reducing) (EC 1.3.1.9), encoded by NZ_CP036532_1_441983_443503 or NZ_CP036532_1_682438_681659 or NZ_CP036532_1_918124_916592 or NZ_CP036532_1_989057_988296. KEGG R04966; MetaNetX MNXR109255.
- H+ + Myristoyl-ACP + Malonyl-acyl-carrierprotein- -> CO2 + 3-oxohexadecanoyl-acp + ACP in the cytosol. Tetradecanoyl-[acyl-carrier protein]:malonyl-[acyl-carrier-protein] C-acyltransferase (decarboxylating) (EC 2.3.1.179, 2.3.1.41), encoded by NZ_CP036532_1_1339208_1340461 or NZ_CP036532_1_139637_140842 or NZ_CP036532_1_1434014_1434982 or NZ_CP036532_1_2526525_2527781 or NZ_CP036532_1_441983_443503 or NZ_CP036532_1_683691_682477 or NZ_CP036532_1_918124_916592. KEGG R04968; MetaNetX MNXR109257.
- NADP + R-3-hydroxypalmitoyl-acyl-carrierprotein- <-> H+ + NADPH + 3-oxohexadecanoyl-acp in the cytosol. (3R)-3-Hydroxypalmitoyl-[acyl-carrier-protein]:NADP+ oxidoreductase (EC 1.1.1.100), encoded by NZ_CP036532_1_1338063_1338797 or NZ_CP036532_1_441983_443503 or NZ_CP036532_1_918124_916592. KEGG R04543; MetaNetX MNXR94946.
- H2O + Myristoyl-ACP -> H+ + ACP + Myristic acid in the cytosol. fatty-acyl-ACP hydrolase (EC 3.1.2.14), no gene assigned. KEGG R08159; MetaNetX MNXR111736.
- H+ + NADPH + (2E)-Tetradecenoyl-[acp] -> NADP + Myristoyl-ACP in the cytosol. Tetradecanoyl-[acyl-carrier protein]:malonyl-CoA C-acyltransferase(decarboxylating, oxoacyl- and enoyl-reducing and thioester-hydrolysing) (EC 2.3.1.86, 2.3.1.85), encoded by NZ_CP036532_1_441983_443503 or NZ_CP036532_1_918124_916592 or NZ_CP036532_1_989057_988296. KEGG R04967; MetaNetX MNXR109256.
- NADP + (R)-3-Hydroxybutanoyl-[acyl-carrier protein] <-> H+ + NADPH + Acetoacetyl-ACP in the cytosol. (3R)-3-Hydroxybutanoyl-[acyl-carrier protein]:NADP+ oxidoreductase (EC 1.1.1.100), encoded by NZ_CP036532_1_1338063_1338797 or NZ_CP036532_1_441983_443503 or NZ_CP036532_1_918124_916592. KEGG R04533; MetaNetX MNXR94951.
- H+ + Malonyl-acyl-carrierprotein- + Acetyl-ACP -> CO2 + Acetoacetyl-ACP + ACP in the cytosol. Acyl-[acyl-carrier-protein]:malonyl-[acyl-carrier-protein] C-acyltransferase (decarboxylating) (EC 2.3.1.179, 2.3.1.41), encoded by NZ_CP036532_1_1339208_1340461 or NZ_CP036532_1_139637_140842 or NZ_CP036532_1_1434014_1434982 or NZ_CP036532_1_2526525_2527781 or NZ_CP036532_1_441983_443503 or NZ_CP036532_1_683691_682477 or NZ_CP036532_1_918124_916592. KEGG R04355; MetaNetX MNXR100912.
- H+ + NADPH + (2E)-Dodecenoyl-[acp] -> NADP + Dodecanoyl-ACP in the cytosol. Dodecanoyl-[acyl-carrier protein]: malonyl-CoA C-acyltransferase(decarboxylating, oxoacyl- and enoyl-reducing and thioester-hydrolysing) (EC 2.3.1.86, 2.3.1.85), encoded by NZ_CP036532_1_441983_443503 or NZ_CP036532_1_918124_916592 or NZ_CP036532_1_989057_988296. KEGG R04725; MetaNetX MNXR109081.
- H+ + NADH + trans-2,3-Dehydroacyl-[acyl-carrier protein] -> NAD + Acyl-[acyl-carrier protein] in the cytosol. acyl-[acyl-carrier-protein]:NAD+ oxidoreductase (EC 1.3.1.9), encoded by NZ_CP036532_1_682438_681659 or NZ_CP036532_1_989057_988296. KEGG R01403; MetaNetX MNXR106970.
- H+ + NADPH + trans-2,3-Dehydroacyl-[acyl-carrier protein] -> NADP + Acyl-[acyl-carrier protein] in the cytosol. Acyl-[acyl-carrier protein]:NADP+ oxidoreductase (A-specific) (EC 1.3.1.39, 1.3.1.10), encoded by NZ_CP036532_1_989057_988296. KEGG R01404; MetaNetX MNXR106971.
- R-3-hydroxypalmitoyl-acyl-carrierprotein- <-> H2O + 2-Hexadecenoyl-[acyl-carrier protein] in the cytosol. (3R)-3-Hydroxypalmitoyl-[acyl-carrier protein] hydro-lyase (EC 4.2.1.59, 4.2.1.58, 4.2.1.60, 4.2.1.61), encoded by NZ_CP036532_1_684224_683724.
- H+ + NADH + (2E)-Octadecenoyl-[acp] -> NAD + Stearoyl-[acyl-carrier protein] in the cytosol. rxn07579 (EC 1.3.1.9), encoded by NZ_CP036532_1_682438_681659 or NZ_CP036532_1_989057_988296. KEGG R07765; MetaNetX MNXR111353.
- H2O + Stearoyl-[acyl-carrier protein] -> H+ + ACP + ocdca in the cytosol. RXN-9548 (EC 3.1.2.14), no gene assigned.
- H+ + NADPH + 3-oxo-cis-dodec-5-enoyl-[acyl-carrier protein] <-> NADP + (R)-3-hydroxy-cis-dodec-5-enoyl-[acyl-carrier protein] in the cytosol. 3-oxoacyl-[acyl-carrier-protein] reductase (n-C12:1) (EC 1.1.1.100), encoded by NZ_CP036532_1_1338063_1338797.
- (R)-3-hydroxy-cis-dodec-5-enoyl-[acyl-carrier protein] -> H2O + trans-3-cis-5-dodecenoyl-[acyl-carrier protein] in the cytosol. 3-hydroxyacyl-[acyl-carrier-protein] dehydratase (n-C12:1) (EC 4.2.1.59, 4.2.1.58, 4.2.1.60, 4.2.1.61), encoded by NZ_CP036532_1_684224_683724.
- H+ + NADH + trans-3-cis-5-dodecenoyl-[acyl-carrier protein] <-> NAD + cis-dodec-5-enoyl-[acyl-carrier protein] in the cytosol. enoyl-[acyl-carrier-protein] reductase (NADH) (n-C12:1) (EC 1.3.1.9), encoded by NZ_CP036532_1_682438_681659 or NZ_CP036532_1_989057_988296.
- H+ + NADPH + trans-3-cis-5-dodecenoyl-[acyl-carrier protein] <-> NADP + cis-dodec-5-enoyl-[acyl-carrier protein] in the cytosol. enoyl-[acyl-carrier-protein] reductase (NADPH) (n-C12:1) (EC 1.3.1.39, 1.3.1.10), encoded by NZ_CP036532_1_989057_988296.
- H+ + NADPH + 3-oxo-cis-myristol-7-eoyl-[acyl-carrier protein] <-> NADP + (R)-3-hydroxy-cis-myristol-7-eoyl-[acyl-carrier protein] in the cytosol. 3-oxoacyl-[acyl-carrier-protein] reductase (n-C14:1) (EC 1.1.1.100), encoded by NZ_CP036532_1_1338063_1338797.
- (R)-3-hydroxy-cis-myristol-7-eoyl-[acyl-carrier protein] -> H2O + trans-3-cis-7-myristoleoyl-[acyl-carrier protein] in the cytosol. 3-hydroxyacyl-[acyl-carrier-protein] dehydratase (n-C14:1) (EC 4.2.1.59, 4.2.1.58, 4.2.1.60, 4.2.1.61), encoded by NZ_CP036532_1_684224_683724.
- H+ + NADH + trans-3-cis-7-myristoleoyl-[acyl-carrier protein] <-> NAD + Tetradecenoyl-ACP in the cytosol. enoyl-[acyl-carrier-protein] reductase (NADH) (n-C14:1) (EC 1.3.1.9), encoded by NZ_CP036532_1_682438_681659 or NZ_CP036532_1_989057_988296.
- H+ + NADPH + trans-3-cis-7-myristoleoyl-[acyl-carrier protein] <-> NADP + Tetradecenoyl-ACP in the cytosol. enoyl-[acyl-carrier-protein] reductase (NADPH) (n-C14:1) (EC 1.3.1.39, 1.3.1.10), encoded by NZ_CP036532_1_989057_988296.
- H+ + NADPH + 3-oxo-cis-palm-9-eoyl-[acyl-carrier protein] <-> NADP + (R)-3-hydroxy-cis-palm-9-eoyl-[acyl-carrier protein] in the cytosol. 3-oxoacyl-[acyl-carrier-protein] reductase (n-C16:1) (EC 1.1.1.100), encoded by NZ_CP036532_1_1338063_1338797.
- (R)-3-hydroxy-cis-palm-9-eoyl-[acyl-carrier protein] -> H2O + trans-3-cis-9-palmitoleoyl-[acyl-carrier protein] in the cytosol. 3-hydroxyacyl-[acyl-carrier-protein] dehydratase (n-C16:1) (EC 4.2.1.59, 4.2.1.58, 4.2.1.60, 4.2.1.61), encoded by NZ_CP036532_1_684224_683724.
- H+ + NADH + trans-3-cis-9-palmitoleoyl-[acyl-carrier protein] <-> NAD + Hexadecenoyl-ACP in the cytosol. enoyl-[acyl-carrier-protein] reductase (NADH) (n-C16:1) (EC 1.3.1.9), encoded by NZ_CP036532_1_682438_681659 or NZ_CP036532_1_989057_988296.
- H+ + NADPH + trans-3-cis-9-palmitoleoyl-[acyl-carrier protein] <-> NADP + Hexadecenoyl-ACP in the cytosol. enoyl-[acyl-carrier-protein] reductase (NADPH) (n-C16:1) (EC 1.3.1.39, 1.3.1.10), encoded by NZ_CP036532_1_989057_988296.
- H+ + NADPH + 3-Oxooctadecanoyl-[acyl-carrier protein] <-> NADP + R-3-Hydroxyoctadecanoyl-acyl-carrierprotein- in the cytosol. 3-oxoacyl-[acyl-carrier-protein] reductase (n-C18:0) (EC 1.1.1.100), encoded by NZ_CP036532_1_1338063_1338797.
- R-3-Hydroxyoctadecanoyl-acyl-carrierprotein- -> H2O + trans-octadec-2-enoyl-[acyl-carrier protein] in the cytosol. 3-hydroxyacyl-[acyl-carrier-protein] dehydratase (n-C18:0) (EC 4.2.1.59, 4.2.1.58, 4.2.1.60, 4.2.1.61), encoded by NZ_CP036532_1_684224_683724. KEGG R07764; MetaNetX MNXR94883.
- H+ + NADPH + 3-oxo-cis-vacc-11-enoyl-[acyl-carrier protein] <-> NADP + (R)-3-hydroxy-cis-vacc-11-enoyl-[acyl-carrier protein] in the cytosol. 3-oxoacyl-[acyl-carrier-protein] reductase (n-C18:1) (EC 1.1.1.100), encoded by NZ_CP036532_1_1338063_1338797.
- (R)-3-hydroxy-cis-vacc-11-enoyl-[acyl-carrier protein] -> H2O + trans-3-cis-11-vacceoyl-[acyl-carrier protein] in the cytosol. 3-hydroxyacyl-[acyl-carrier-protein] dehydratase (n-C18:1) (EC 4.2.1.59, 4.2.1.58, 4.2.1.60, 4.2.1.61), encoded by NZ_CP036532_1_684224_683724.
- H+ + NADH + trans-3-cis-11-vacceoyl-[acyl-carrier protein] <-> NAD + Octadecenoyl-ACP in the cytosol. enoyl-[acyl-carrier-protein] reductase (NADH) (n-C18:1) (EC 1.3.1.9), encoded by NZ_CP036532_1_682438_681659 or NZ_CP036532_1_989057_988296.
- H+ + NADPH + trans-3-cis-11-vacceoyl-[acyl-carrier protein] <-> NADP + Octadecenoyl-ACP in the cytosol. enoyl-[acyl-carrier-protein] reductase (NADPH) (n-C18:1) (EC 1.3.1.39, 1.3.1.10), encoded by NZ_CP036532_1_989057_988296.
- H2O + Octadecanoyl-ACP -> H+ + ACP + ocdca in the cytosol. fatty-acyl-ACP hydrolase (EC 3.1.2.14), no gene assigned.